A KEGG organism pathway
Organism: Neisseria cinerea (Prokaryotes > Bacteria > Betaproteobacteria > Neisseria)
Derived from the reference map by orthology, which does not show that the pathway is active here.

Genes:
- recJ (NCTC10294_00474): RecJ [K07462; EC 3.1.-.-]
- ssb (NCTC10294_00952): single-stranded DNA binding protein [K03111]
- recO (NCTC10294_01250): DNA repair protein (recombination protein o) [K03584]
- recR (NCTC10294_00706): recombination protein RecR [K06187]
- recA (NCTC10294_00490): recombinase A [K03553]
- polA (NCTC10294_01736): DNA polymerase I [K02335; EC 2.7.7.7]
- ruvA (NCTC10294_01510): Holliday junction DNA helicase RuvA [K03550]
- ruvB (NCTC10294_00700): Holliday junction DNA helicase RuvB [K03551; EC 5.6.2.4]
- ruvC (NCTC10294_01213): Holliday junction resolvase [K01159; EC 3.1.21.10]
- recG (NCTC10294_00167): ATP-dependent DNA helicase RecG [K03655; EC 5.6.2.4]
- recB (NCTC10294_00430): exodeoxyribonuclease V subunit beta [K03582; EC 3.1.11.5]
- recC (NCTC10294_01192): putative exodeoxyribonuclease V [K03583; EC 3.1.11.5]
- recD (NCTC10294_00710): recombinase D [K03581; EC 3.1.11.5]
- dnaE (NCTC10294_00127): DNA polymerase III subunit alpha [K02337; EC 2.7.7.7]
- dnaN (NCTC10294_00002): DNA polymerase III subunit beta [K02338; EC 2.7.7.7]
- dnaX_2 (NCTC10294_00493): DNA polymerase III subunits gamma and tau [K02343; EC 2.7.7.7]
- holA (NCTC10294_00350): DNA polymerase III subunit delta [K02340; EC 2.7.7.7]
- dnaX_1 (NCTC10294_00409): DNA polymerase III subunit delta' [K02341; EC 2.7.7.7]
- dnaQ (NCTC10294_00991): DNA polymerase III subunit epsilon [K02342; EC 2.7.7.7]
- polC (NCTC10294_00484): DNA polymerase III subunit [K02342; EC 2.7.7.7]
- holC (NCTC10294_01033): DNA polymerase III subunit chi [K02339; EC 2.7.7.7]
- priA (NCTC10294_00202): primosome assembly protein PriA [K04066; EC 5.6.2.4]

Name of this pathway: Homologous recombination - Neisseria cinerea
KEGG pathway ncz03440
Class: Genetic Information Processing > Replication and repair

Homologous recombination (HR) is essential for the accurate repair of DNA double-strand breaks (DSBs), potentially lethal lesions. HR takes place in the late S-G2 phase of the cell cycle and involves the generation of a single-stranded region of DNA, followed by strand invasion, formation of a Holliday junction, DNA synthesis using the intact strand as a template, branch migration and resolution. It is investigated that RecA/Rad51 family proteins play a central role. The breast cancer susceptibility protein Brca2 and the RecQ helicase BLM (Bloom syndrome mutated) are tumor suppressors that maintain genome integrity, at least in part, through HR.
